Arginine biosynthesis in Musicola paradisiaca Ech703

Genome GCF_000023545.1 (Gammaproteobacteria); 11 of 12 orthologous groups present.

- ArgA, N-acetylglutamate synthase (COG1246; EC 2.3.1.1): DD703_RS00100 (WP_012763662.1, 151 aa), DD703_RS02655 (WP_012764153.1, 186 aa), DD703_RS14950 (WP_015854677.1, 159 aa), DD703_RS14980 (WP_192458068.1, 458 aa), DD703_RS17730 (WP_015855217.1, 162 aa)
  L-glutamate + acetyl-CoA = N-acetyl-L-glutamate + CoA + H(+)
- ArgB, N-acetylglutamate kinase (COG0548; EC 2.7.2.8): DD703_RS00975 (WP_012763836.1, 257 aa), DD703_RS14980 (WP_192458068.1, 458 aa)
  N-acetyl-L-glutamate + ATP = N-acetyl-L-glutamyl 5-phosphate + ADP
- ArgC, N-acetyl-gamma-glutamylphosphate reductase (COG0002; EC 1.2.1.38): DD703_RS00970 (WP_012763835.1, 334 aa)
  N-acetyl-L-glutamate 5-semialdehyde + phosphate + NADP(+) = N-acetyl-L-glutamyl 5-phosphate + NADPH + H(+)
- ArgD, Acetylornithine aminotransferase (COG0160; EC 2.6.1.11): DD703_RS00165 (WP_012763676.1, 441 aa), DD703_RS06375 (WP_012764891.1, 424 aa), DD703_RS08905 (WP_012765397.1, 421 aa), DD703_RS11975 (WP_015854092.1, 447 aa)
  N(2)-acetyl-L-ornithine + 2-oxoglutarate = N-acetyl-L-glutamate 5-semialdehyde + L-glutamate
- ArgD, Acetylornithine aminotransferase (COG4992; EC 2.6.1.11;EC 2.6.1.17): DD703_RS01845 (WP_012764005.1, 406 aa), DD703_RS02460 (WP_012764114.1, 406 aa), DD703_RS06535 (WP_012764923.1, 472 aa), DD703_RS16100 (WP_015854904.1, 455 aa)
  N(2)-acetyl-L-ornithine + 2-oxoglutarate = N-acetyl-L-glutamate 5-semialdehyde + L-glutamate; N-succinyl-(2S,6S)-2,6-diaminopimelate + 2-oxoglutarate = (S)-2-succinylamino-6-oxoheptanedioate + L-glutamate
- ArgE, Acetylornithine deacetylase (COG0624; EC 3.5.1.16): DD703_RS00230 (WP_012763689.1, 428 aa), DD703_RS00965 (WP_012763834.1, 382 aa), DD703_RS04585 (WP_012764538.1, 416 aa), DD703_RS04770 (WP_023638180.1, 409 aa), DD703_RS04795 (WP_012764579.1, 426 aa), DD703_RS05405 (WP_012764702.1, 375 aa), DD703_RS05960 (WP_012764807.1, 466 aa), DD703_RS08620 (WP_051122273.1, 514 aa), DD703_RS14605 (WP_015854607.1, 475 aa), DD703_RS17420 (WP_015855159.1, 472 aa)
  N(2)-acetyl-L-ornithine + H2O = L-ornithine + acetate
- CarA, Carbamoylphosphate synthase small subunit (COG0505; EC 6.3.5.5): DD703_RS03020 (WP_012764222.1, 382 aa)
  hydrogencarbonate + L-glutamine + 2 ATP + H2O = carbamoyl phosphate + L-glutamate + 2 ADP + phosphate + 2 H(+)
- CarB, Carbamoylphosphate synthase large subunit (COG0458; EC 6.3.5.5): DD703_RS03025 (WP_012764223.1, 1074 aa)
  hydrogencarbonate + L-glutamine + 2 ATP + H2O = carbamoyl phosphate + L-glutamate + 2 ADP + phosphate + 2 H(+)
- ArgF, Ornithine carbamoyltransferase (COG0078; EC 2.1.3.3): DD703_RS17750 (WP_015855221.1, 339 aa)
  carbamoyl phosphate + L-ornithine = L-citrulline + phosphate + H(+)
- ArgG, Argininosuccinate synthase (COG0137; EC 6.3.4.5): DD703_RS00425 (WP_012763728.1, 450 aa)
  L-citrulline + L-aspartate + ATP = 2-(N(omega)-L-arginino)succinate + AMP + diphosphate + H(+)
- ArgH, Argininosuccinate lyase (COG0165; EC 4.3.2.1): DD703_RS00980 (WP_012763837.1, 457 aa), DD703_RS17500 (WP_015855175.1, 476 aa)
  2-(N(omega)-L-arginino)succinate = fumarate + L-arginine
Not found in this genome: ArgJ (COG1364)
